Fatty acid degradation - Ochrobactrum quorumnocens
KEGG pathway och00071
Organism: Ochrobactrum quorumnocens (Prokaryotes > Bacteria > Alphaproteobacteria > Ochrobactrum)
The steps and any description are KEGG's general ones. This genome's genes are matched to them by orthology.
Class: Metabolism > Lipid metabolism

Reactions:
trans-Hexadec-2-enoyl-CoA <=> (S)-3-Hydroxyhexadecanoyl-CoA. (S)-3-Hydroxyhexadecanoyl-CoA <=> trans-Hexadec-2-enoyl-CoA + H2O (R04738, EC 4.2.1.17). Catalysed by enoyl-CoA hydratase: CES85_2745, CES85_5783; 3-hydroxyacyl-CoA dehydrogenase / enoyl-CoA hydratase / 3-hydroxybutyryl-CoA epimerase: CES85_4445.
(S)-3-Hydroxyhexadecanoyl-CoA <=> 3-Oxopalmitoyl-CoA. (S)-3-Hydroxyhexadecanoyl-CoA + NAD+ <=> 3-Oxopalmitoyl-CoA + NADH + H+ (R04737, EC 1.1.1.35). Catalysed by 3-hydroxyacyl-CoA dehydrogenase / enoyl-CoA hydratase / 3-hydroxybutyryl-CoA epimerase: CES85_4445.
trans-Tetradec-2-enoyl-CoA <=> (S)-3-Hydroxytetradecanoyl-CoA. (S)-3-Hydroxytetradecanoyl-CoA <=> trans-Tetradec-2-enoyl-CoA + H2O (R04740, EC 4.2.1.17). Catalysed by enoyl-CoA hydratase: CES85_2745, CES85_5783; 3-hydroxyacyl-CoA dehydrogenase / enoyl-CoA hydratase / 3-hydroxybutyryl-CoA epimerase: CES85_4445.
(S)-3-Hydroxytetradecanoyl-CoA <=> 3-Oxotetradecanoyl-CoA. (S)-3-Hydroxytetradecanoyl-CoA + NAD+ <=> 3-Oxotetradecanoyl-CoA + NADH (R04739, EC 1.1.1.35). Catalysed by 3-hydroxyacyl-CoA dehydrogenase / enoyl-CoA hydratase / 3-hydroxybutyryl-CoA epimerase: CES85_4445.
2-trans-Dodecenoyl-CoA <=> (S)-3-Hydroxydodecanoyl-CoA. (S)-3-Hydroxydodecanoyl-CoA <=> 2-trans-Dodecenoyl-CoA + H2O (R04170, EC 4.2.1.17). Catalysed by enoyl-CoA hydratase: CES85_2745, CES85_5783; 3-hydroxyacyl-CoA dehydrogenase / enoyl-CoA hydratase / 3-hydroxybutyryl-CoA epimerase: CES85_4445.
(S)-3-Hydroxydodecanoyl-CoA <=> 3-Oxododecanoyl-CoA. (S)-3-Hydroxydodecanoyl-CoA + NAD+ <=> 3-Oxododecanoyl-CoA + NADH + H+ (R04741, EC 1.1.1.35). Catalysed by 3-hydroxyacyl-CoA dehydrogenase / enoyl-CoA hydratase / 3-hydroxybutyryl-CoA epimerase: CES85_4445.
trans-Dec-2-enoyl-CoA <=> (S)-Hydroxydecanoyl-CoA. (S)-Hydroxydecanoyl-CoA <=> trans-Dec-2-enoyl-CoA + H2O (R04744, EC 4.2.1.17). Catalysed by enoyl-CoA hydratase: CES85_2745, CES85_5783; 3-hydroxyacyl-CoA dehydrogenase / enoyl-CoA hydratase / 3-hydroxybutyryl-CoA epimerase: CES85_4445.
trans-Oct-2-enoyl-CoA <=> (S)-3-Hydroxyoctanoyl-CoA. (S)-3-Hydroxyoctanoyl-CoA <=> trans-Oct-2-enoyl-CoA + H2O (R04746, EC 4.2.1.17). Catalysed by enoyl-CoA hydratase: CES85_2745, CES85_5783; 3-hydroxyacyl-CoA dehydrogenase / enoyl-CoA hydratase / 3-hydroxybutyryl-CoA epimerase: CES85_4445.
(S)-3-Hydroxyoctanoyl-CoA <=> 3-Oxooctanoyl-CoA. (S)-3-Hydroxyoctanoyl-CoA + NAD+ <=> 3-Oxooctanoyl-CoA + NADH + H+ (R04745, EC 1.1.1.35). Catalysed by 3-hydroxyacyl-CoA dehydrogenase / enoyl-CoA hydratase / 3-hydroxybutyryl-CoA epimerase: CES85_4445.
trans-Hex-2-enoyl-CoA <=> (S)-Hydroxyhexanoyl-CoA. (S)-Hydroxyhexanoyl-CoA <=> trans-Hex-2-enoyl-CoA + H2O (R04749, EC 4.2.1.17). Catalysed by enoyl-CoA hydratase: CES85_2745, CES85_5783; 3-hydroxyacyl-CoA dehydrogenase / enoyl-CoA hydratase / 3-hydroxybutyryl-CoA epimerase: CES85_4445.
(S)-Hydroxyhexanoyl-CoA <=> 3-Oxohexanoyl-CoA. (S)-Hydroxyhexanoyl-CoA + NAD+ <=> 3-Oxohexanoyl-CoA + NADH + H+ (R04748, EC 1.1.1.35). Catalysed by 3-hydroxyacyl-CoA dehydrogenase / enoyl-CoA hydratase / 3-hydroxybutyryl-CoA epimerase: CES85_4445.
3-Oxohexanoyl-CoA <=> Butanoyl-CoA + Acetyl-CoA. Acetyl-CoA + Butanoyl-CoA <=> CoA + 3-Oxohexanoyl-CoA (R01177, EC 2.3.1.9). Catalysed by acetyl-CoA C-acetyltransferase: thlA (CES85_5708), CES85_2157, CES85_4446, CES85_3528, CES85_5655, CES85_1901, CES85_5682.
Crotonoyl-CoA <=> (S)-3-Hydroxybutanoyl-CoA. (S)-3-Hydroxybutanoyl-CoA <=> Crotonoyl-CoA + H2O (R03026, EC 4.2.1.17). Catalysed by enoyl-CoA hydratase: CES85_2745, CES85_5783; 3-hydroxyacyl-CoA dehydrogenase / enoyl-CoA hydratase / 3-hydroxybutyryl-CoA epimerase: CES85_4445.
(S)-3-Hydroxybutanoyl-CoA <=> Acetoacetyl-CoA. (S)-3-Hydroxybutanoyl-CoA + NAD+ <=> Acetoacetyl-CoA + NADH + H+ (R01975, EC 1.1.1.35). Catalysed by 3-hydroxyacyl-CoA dehydrogenase / enoyl-CoA hydratase / 3-hydroxybutyryl-CoA epimerase: CES85_4445.
Acetoacetyl-CoA <=> Acetyl-CoA. 2 Acetyl-CoA <=> CoA + Acetoacetyl-CoA (R00238, EC 2.3.1.9). Catalysed by acetyl-CoA C-acetyltransferase: thlA, CES85_2157, CES85_4446, CES85_3528, CES85_5655, CES85_1901, CES85_5682.
Hexadecanoic acid <=> Palmitoyl-CoA. ATP + Hexadecanoic acid + CoA <=> AMP + Palmitoyl-CoA + Diphosphate (R01280, EC 6.2.1.3). Catalysed by long-chain-fatty-acid---CoA ligase: CES85_0317.
(S)-3-Hydroxybutanoyl-CoA <=> (R)-3-Hydroxybutanoyl-CoA (R03276, EC 5.1.2.3). Catalysed by 3-hydroxyacyl-CoA dehydrogenase / enoyl-CoA hydratase / 3-hydroxybutyryl-CoA epimerase: CES85_4445.
Glutaryl-CoA => Crotonoyl-CoA. Glutaryl-CoA + FAD <=> FADH2 + Crotonoyl-CoA + CO2 (R02487, EC 1.3.8.6). Catalysed by glutaryl-CoA dehydrogenase: CES85_1208.
Primary alcohol <=> Aldehyde. Primary alcohol + NAD+ <=> Aldehyde + NADH + H+ (R00623, EC 1.1.1.1). Catalysed by S-(hydroxymethyl)glutathione dehydrogenase / alcohol dehydrogenase: CES85_0147; alcohol dehydrogenase, propanol-preferring: CES85_0226.
Aldehyde <=> Fatty acid. Aldehyde + NAD+ + H2O <=> Fatty acid + NADH + H+ (R00631, EC 1.2.1.3). Catalysed by aldehyde dehydrogenase (NAD+): CES85_3540, CES85_0841, CES85_5003, CES85_4130, CES85_4353, CES85_3100, CES85_5699, CES85_2763.
Oxidized rubredoxin => Reduced rubredoxin. 2 Reduced rubredoxin + NAD+ + H+ <=> 2 Oxidized rubredoxin + NADH (R02000, EC 1.18.1.3). Catalysed by 3-phenylpropionate/trans-cinnamate dioxygenase ferredoxin reductase component: fdr (CES85_5687), thcD (CES85_4051).

Modules complete in this genome:
beta-Oxidation, acyl-CoA synthesis (M00086)
